Organism: Tarenaya hassleriana
Source: PlantRegMap
Method: promoter motif matches that lie in conserved elements or pass the FunTFBS conservation filter

Targets with a functional binding site (FunTFBS) (203):
LOC104825702, LOC104823397, TRNAL-AAG, LOC104820191, LOC104805781, LOC104805326, LOC104798715, LOC104813579, LOC104817717, LOC104823163, LOC104802525, LOC104826921, LOC104806538, LOC104806621, LOC104815980, LOC104801911, LOC104806784, LOC104804502, LOC104818370, LOC104801011, LOC104800350, LOC104817035, LOC104803825, LOC104818674, LOC104817288,
LOC104819347, LOC104820875, LOC104818421, LOC104817873, LOC104801006, LOC104817989, LOC104813342, LOC104802014, LOC104820877, LOC104805565, LOC104818602, LOC104821037, LOC104803765, LOC104816457, LOC104827092, LOC104820999, LOC104807937, LOC104802306, LOC104807589, LOC104824434, LOC104806339, LOC104811449, LOC104798788, LOC104818406, LOC104811619,
LOC104822177, LOC104827394, LOC104801005, LOC104819346, LOC104803316, LOC104800296, LOC104824468, LOC104823320, LOC104804440, LOC104810087, LOC104802910, LOC104822452, LOC104821239, LOC104804046, LOC104815813, LOC104809866, LOC104807403, LOC104819917, LOC104798508, LOC104820563, LOC104825551, LOC104817256, LOC104818417, LOC104819021, LOC104820551,
LOC104815273, LOC104800775, LOC104827258, LOC104805578, LOC104813590, LOC104824365, LOC104801914, LOC104799328, LOC104801353, LOC104801395, LOC104802970, LOC104800925, LOC104827604, LOC104802467, LOC104820530, LOC104818366, LOC104814959, LOC104822663, LOC104827058, LOC104827590, LOC104808224, LOC104813328, LOC104800843, LOC104819383, LOC104800669,
LOC104826946, LOC104803260, LOC104803811, LOC104799211, LOC104801451, LOC104810325, LOC104822742, LOC104820381, LOC104805257, LOC104813669, LOC104802064, LOC104816449, LOC104821625, LOC104813100, LOC104825859, LOC104801884, LOC104804864, LOC104815929, LOC104806558, LOC104799394, LOC104806369, LOC104809338, LOC104812031, LOC104816493, LOC104819849,
LOC104820251, LOC104803975, LOC104818158, LOC104802478, LOC104823854, LOC104810326, LOC104811614, LOC104817193, LOC104807701, LOC104803631, LOC104808761, LOC104810369, LOC104808815, LOC104826205, LOC104803637, LOC104814372, LOC104802052, LOC104817220, LOC104802704, LOC104811521, LOC104799149, LOC104807246, LOC104800935, LOC104818369, LOC104826662,
LOC104803910, LOC104812176, LOC104819042, LOC104801626, LOC104800852, LOC104819247, LOC104815023, LOC104825381, LOC104802026, LOC104827603, LOC104814216, LOC104814203, LOC104803599, LOC104817607, LOC104812384, LOC104803630, LOC104819385, LOC104814406, LOC104812826, LOC104805586, LOC104812303, LOC104807322, LOC104827729, LOC104805548, LOC104812174,
LOC104803006, LOC104814539, LOC104818077, LOC104812032, LOC104826985, LOC104822933, LOC104826134, LOC104814633, LOC104802493, LOC104801913, LOC104803208, LOC104798521, LOC104808882, LOC104802916, LOC104808596, LOC104810642, LOC104826879, LOC104817023, LOC104804388, LOC104808118, LOC104809664, LOC104820884, LOC104824312, LOC104826945, LOC104812797,
LOC104817481, LOC104805538, LOC104804425

Targets with a motif in a conserved element (330):
LOC104823363, LOC104827453, LOC104805099, LOC104804749, LOC104825983, LOC104825279, LOC104827597, LOC104806562, LOC104818622, LOC104805354, LOC104817957, LOC104812618, LOC104807261, LOC104800285, LOC104810802, LOC104817928, LOC104827082, LOC104826918, LOC104799386, LOC104814528, LOC104817025, LOC104823122, LOC104827009, LOC104821499, LOC104824465,
LOC104798690, LOC104818790, LOC104815462, LOC104801170, LOC104798541, TRNAK-UUU, LOC104800537, LOC104800929, LOC104816197, LOC104819756, LOC104804858, LOC104804453, LOC104807433, LOC104822354, LOC104825481, LOC104818253, LOC104804039, LOC104802377, LOC104816520, LOC104825487, LOC104804038, LOC104798397, LOC104800244, LOC104802481, LOC104816682,
LOC104818857, LOC104825563, LOC104812352, LOC104820375, LOC104819749, LOC104798343, LOC104827398, LOC104805648, LOC104799143, LOC104800117, LOC104824301, LOC104826784, LOC104820187, LOC104821466, LOC104822441, LOC104821945, LOC104818715, LOC104799343, LOC104816630, LOC104802890, LOC104802618, TRNAF-GAA, LOC104801720, LOC104804876, LOC104811530,
TRNAL-UAA, LOC104819294, LOC104823322, LOC104824123, LOC104812202, LOC104802771, LOC104809050, LOC104824353, LOC104812566, LOC104821905, LOC104822494, LOC104819731, LOC104803000, LOC104818872, TRNAN-GUU, LOC104812998, LOC104826884, LOC104811970, LOC104804817, LOC104801690, LOC104815714, LOC104815292, LOC104809061, LOC104823323, LOC104812600,
LOC104804443, LOC104810816, LOC104822146, LOC104826321, LOC104819558, LOC104824849, LOC104827476, LOC104826227, LOC104800295, LOC104826976, LOC104820953, LOC104803190, LOC104811168, LOC104819698, LOC104808724, LOC104818746, LOC104820678, LOC104804309, LOC104815482, LOC104812842, LOC104806317, LOC104806763, LOC104823958, LOC104826917, TRNAP-UGG,
LOC104799635, LOC104802202, LOC104803897, LOC104818086, LOC104813677, LOC104819741, LOC104802977, LOC104818490, LOC104808115, LOC104806115, LOC104816447, LOC104816323, LOC104804992, LOC104816353, LOC104800713, LOC104822281, LOC104821976, LOC104824337, LOC104816182, LOC104807846, LOC104813578, LOC104817151, LOC104808872, LOC104812100, LOC104811278,
LOC104821829, LOC104819748, LOC104817221, LOC104799546, LOC104824628, LOC104818913, LOC104812304, LOC104818593, LOC104827403, LOC104818594, LOC104817692, LOC104811743, LOC104799735, LOC104798734, LOC104800233, LOC104808043, LOC104813652, LOC104805415, LOC104816973, LOC104804081, LOC104803850, LOC104802022, LOC104810774, LOC104822809, LOC104819684,
LOC104820488, LOC104803929, LOC104807397, LOC104825665, LOC104810241, LOC104820911, LOC104813766, LOC104824371, LOC104824278, LOC104810212, LOC104826131, LOC104804821, LOC104823022, LOC104826247, LOC104808786, LOC104808077, LOC104814864, LOC104803495, LOC104826226, LOC104825697, LOC104806690, LOC104810491, LOC104810458, LOC104813423, LOC104823692,
LOC104824380, LOC104812077, LOC104815500, LOC104819305, LOC104804815, LOC104810987, LOC104800711, LOC104826559, LOC104799472, LOC104806689, LOC104824080, LOC104815033, LOC104808732, LOC104821244, LOC104817854, LOC104805252, LOC104801952, LOC104798961, LOC104801189, LOC104800813, LOC104802957, LOC104827287, LOC104807394, LOC104819735, LOC104805158,
LOC104821223, LOC104800429, LOC104807393, LOC104799202, LOC104805082, LOC104807590, LOC104826358, LOC104798774, LOC104804379, LOC104823208, LOC104823427, LOC104807550, LOC104819171, LOC104820924, LOC104823710, LOC104823915, LOC104812647, LOC104805064, LOC104822985, LOC104819097, LOC104802969, LOC104801689, LOC104819870, LOC104810101, LOC104798720,
LOC104824298, LOC104803420, LOC104814878, LOC104825208, LOC104821514, LOC104826563, LOC104803192, LOC104816495, LOC104827631, LOC104826653, TRNAR-CCU, LOC104822654, LOC104808868, LOC104827426, LOC104827064, LOC104812861, LOC104825165, LOC104800676, LOC104817164, LOC104800580, LOC104810032, LOC104815308, LOC104805083, LOC104802136, LOC104802422,
LOC104812737, LOC104809869, LOC104820376, LOC104819683, LOC104811635, LOC104824027, LOC104827646, LOC104799121, LOC104822311, LOC104814436, LOC104824645, LOC104807359, LOC104826797, LOC104801582, LOC104816267, LOC104805080, LOC104817986, LOC104813411, LOC104812845, LOC104802733, LOC104806578, LOC104814527, LOC104804192, LOC104807835, LOC104824543,
LOC104820406, LOC104798606, LOC104813940, LOC104811733, LOC104813638, LOC104822069, LOC104798357, LOC104802027, LOC104816082, LOC104824936, LOC104801235, LOC104807771, LOC104799580, LOC104818162, LOC104810067, LOC104827683, LOC104805104, LOC104805711, LOC104807722, LOC104798500, LOC104818984, LOC104799547, LOC104825966, LOC104823273, LOC104806948,
LOC104803237, LOC104807419, LOC104812431, LOC104808589, LOC104805710

Regulon: LOC104808512 targets
Product: protein FAR-RED ELONGATED HYPOCOTYL 3
